Organism: Gossypium schwendimanii. Proteins placed by automatic annotation (unreviewed entries).

Sub-pathway: (R)-mevalonate from acetyl-CoA
Step 2 of 3: hydroxymethylglutaryl-CoA synthase (EC 2.3.3.10). Genes: Goshw_019100 (A0A7J9KY15), Goshw_018307 (A0A7J9L521), Goshw_002966 (A0A7J9LT94)
  acetoacetyl-CoA + acetyl-CoA + H2O = (3S)-3-hydroxy-3-methylglutaryl-CoA + CoA + H(+) [RHEA:10188]
Step 3 of 3: hydroxymethylglutaryl-CoA reductase (NADPH) (EC 1.1.1.34). Genes: Goshw_025062 (A0A7J9KV85), Goshw_020841 (A0A7J9MP95), Goshw_003608 (A0A7J9MRN4), Goshw_017342 (A0A7J9N295), Goshw_024228 (A0A7J9NAK5)
  (R)-mevalonate + 2 NADP(+) + CoA = (3S)-3-hydroxy-3-methylglutaryl-CoA + 2 NADPH + 2 H(+) [RHEA:15989]

Pathway: (R)-mevalonate biosynthesis (metabolic intermediate biosynthesis) in Gossypium schwendimanii.
